GMP biosynthesis in Pantoea wallisii

Class: Purine metabolism. Proteins placed by automatic annotation (unreviewed entries).

Sub-pathway: GMP from XMP (L-Gln route)
Step 1 of 1: GMP synthase (glutamine-hydrolyzing) (EC 6.3.5.2). Genes: guaA (HA48_19090, A0A1X1CYH8)
  XMP + L-glutamine + ATP + H2O = GMP + L-glutamate + AMP + diphosphate + 2 H(+) [RHEA:11680]
